Degradation of flavonoids - Salinarchaeum sp. Harcht-Bsk1
KEGG pathway sali00946
Organism: Salinarchaeum sp. Harcht-Bsk1 (Prokaryotes > Archaea > Methanobacteriota > Salinarchaeum)
Derived from the reference map by orthology, which does not show that the pathway is active here.
Class: Metabolism > Biosynthesis of other secondary metabolites

Reactions
Daidzin => Daidzein. Daidzin + H2O <=> Daidzein + beta-D-Glucose (R13051, EC 3.2.1.21). Catalysed by beta-glucosidase: L593_01725, L593_07345, L593_08905.
Genistin => Genistein. Genistin + H2O <=> Genistein + beta-D-Glucose (R13052, EC 3.2.1.21). Catalysed by beta-glucosidase: L593_01725, L593_07345, L593_08905.
Isoquercitrin => Quercetin. Isoquercitrin + H2O <=> Quercetin + beta-D-Glucose (R13065, EC 3.2.1.21). Catalysed by beta-glucosidase: L593_01725, L593_07345, L593_08905.
Naringenin 7-O-beta-D-glucoside => Naringenin. Naringenin 7-O-beta-D-glucoside + H2O <=> Naringenin + beta-D-Glucose (R13081, EC 3.2.1.21). Catalysed by beta-glucosidase: L593_01725, L593_07345, L593_08905.
